Galactose metabolism in Paracoccus sediminis DSM 26170
Subsystem of EMBL GEMs Paracoccus sediminis DSM 26170, a genome-scale metabolic model of Paracoccus sediminis DSM 26170. It holds 3 reactions.
The model file names no subsystems; reactions are grouped by the subsystem or pathway that their identifiers have in BiGG, VMH, KEGG or MetaCyc, so a group may be only a fragment of its pathway.

- Alpha-D-Galactose 1-phosphate + H+ + UTP <-> Diphosphate + UDPgalactose in the cytosol. Galactose 1 phosphate uridylyltransferase (EC 2.7.7.64), no gene assigned.
- H2O + Tryptophanyl-beta-D-glucuronide -> D-Glucuronate + H+ + L-Tryptophan in the cytosol. Beta-glucuronidase (tryptophanyl), no gene assigned.
- L-Tryptophan + UDP-D-glucuronate <-> UDP + Tryptophanyl-beta-D-glucuronide in the cytosol. Glucuronosyltransferase (tryptophanyl), no gene assigned.